A KEGG organism pathway
Organism: Saccharothrix sp. 6-C (Prokaryotes > Bacteria > Actinomycetota > Saccharothrix)
Projected from a reference pathway through KEGG orthologs, so not all of it need apply to this organism.
Only part of this genome's gene assignments is listed here.

## Reactions
3,4-Dihydroxybenzoate => 3-Carboxy-cis,cis-muconate. 3,4-Dihydroxybenzoate + Oxygen <=> 3-Carboxy-cis,cis-muconate (R01631, EC 1.13.11.3). Catalysed by protocatechuate 3,4-dioxygenase, beta subunit: pcaH (IOD16_10815).
3-Carboxy-cis,cis-muconate => 2-Carboxy-2,5-dihydro-5-oxofuran-2-acetate. 2-Carboxy-2,5-dihydro-5-oxofuran-2-acetate <=> 3-Carboxy-cis,cis-muconate (R03307, EC 5.5.1.2). Catalysed by 3-carboxy-cis,cis-muconate cycloisomerase: pcaB (IOD16_10825).
Acetoacetyl-CoA => Acetyl-CoA. 2 Acetyl-CoA <=> CoA + Acetoacetyl-CoA (R00238, EC 2.3.1.9). Catalysed by acetyl-CoA C-acetyltransferase: IOD16_27965.

This pathway is Benzoate degradation - Saccharothrix sp. 6-C.
KEGG pathway sacx00362
Class: Metabolism > Xenobiotics biodegradation and metabolism
